Cell wall biosynthesis in Lactobacillus jensenii 269 3
Subsystem of AGORA2 Lactobacillus jensenii 269 3, a genome-scale metabolic model of Lactobacillus jensenii 269 3, version 2.01. It holds 68 reactions and 34 genes.
Reactions are grouped by the subsystem they have in other AGORA2 strains.

1. dTDP-4-amino-4,6-dideoxy-D-glucose ammonia-lyase(dTDP-3-oxo-4,6-dideoxy-D-glucose-forming) (ADDGAL)
   dTDP-4-amino-4,6-dideoxy-D-galactose <-> dTDP-3-oxo-4,6-dideoxy-D-glucose + Ammonium  (cytoplasm)
   Genes: LACJE0001_RS05665 or BUE77_RS05265 [WP_006584644.1]

2. R07384 (CDPEAS)
   CMP + 2 H+ + Plasmenylethanolamine <-> 1-Alkenyl-2-acylglycerol + CDP-ethanolamine(1-)  (cytoplasm)
   Genes: LACJE0001_RS04565 or mraY [WP_006588085.1]

3. CDP-glycerol polyglycerophosphate glycerophosphotransferase (CDPGLYCGPT)
   N-Acetyl-beta-D-mannosaminyl-1,4-N-acetyl-D- glucosaminyldiphosphoundecaprenol + 45 CDPglycerol <-> 45 CMP + 45 H+ + Prenol-45n teichoic acid  (cytoplasm)
   Genes: unknown gene and LACJE0001_RS05155

4. D-alanine-polyphosphoribitol ligase (ALAPGPL)
   45 D-alanine + 45 ATP + Prenol-45n teichoic acid -> 45 AMP + 45 H2O + 45 Diphosphate + Prenol-45n teichoic acid-alanine substituted  (cytoplasm)
   Genes: LACJE0001_RS05510 and LACJE0001_RS05515 and (dltC [WP_006588159.1] or LACJE0001_RS05505) and LACJE0001_RS05500

5. Teichoic acid D-alanine substituted export (TECAAE)
   Peptidoglycan polymer (n-1 subunits) + Prenol-45n teichoic acid-alanine substituted <-> glycerol teichoic acid (n=45), linked, D-ala substituted + Undecaprenyl phosphate  (cytoplasm)

6. UDP-N-acetylglucosamine:undecaprenylphosphate N-acetylglucosamine -1-phosphate transferase (ACGAMT), EC 2.7.8.33
   UDP-N-acetyl-alpha-D-glucosamine(2-) + Undecaprenyl phosphate -> UMP + Undecaprenyl diphospho N-acetyl-glucosamine  (cytoplasm)
   Genes: LACJE0001_RS02695

7. Minor teichoic acid synthesis (n=30) (TECA4S)
   H2O + 30 UDP-N-acetyl-D-galactosamine(2-) + 30 UDPglucose <-> minor teichoic acid (acetylgalactosamine glucose phosphate, n=30) + 30 UDP + 30 UMP  (cytoplasm)

8. phospho-N-acetylmuramoyl-pentapeptide-transferase (gamma-glutamate) (PAPPT2), EC 2.7.8.13
   UDP-N-acetylmuramoyl-L-alanyl-gamma-D-glutamyl-L-lysyl-D-alanyl-D-alanine + Undecaprenyl phosphate -> Undecaprenyl-diphospho-N-acetylmuramoyl-L-alanyl-gamma-D-glutamyl-L-lysyl-D-alanyl-D-alanine + UMP  (cytoplasm)
   Genes: mraY [WP_006588085.1] or LACJE0001_RS04565

9. UDP-N-acetylglucosamine-N-acetylmuramyl-(pentapeptide)pyrophosphoryl-undecaprenol N-acetylglucosamine transferase (UAGPT2), EC 2.4.1.227
   Undecaprenyl-diphospho-N-acetylmuramoyl-L-alanyl-gamma-D-glutamyl-L-lysyl-D-alanyl-D-alanine + UDP-N-acetyl-alpha-D-glucosamine(2-) -> H+ + Undecaprenyl-diphospho-N-acetylmuramoyl-(N-acetylglucosamine)-L-alanyl-gamma-D-glutamyl-L-lysyl-D-alanyl-D-alanine + UDP  (cytoplasm)
   Genes: murG [WP_006588084.1] or LACJE0001_RS04555

10. glutamine synthetase (uaaGgla) (GLNSP2), EC 6.3.1.2
   ATP + Ammonium + Undecaprenyl-diphospho-N-acetylmuramoyl-(N-acetylglucosamine)-L-alanyl-gamma-D-glutamyl-L-lysyl-D-alanyl-D-alanine -> ADP + H+ + phosphate + Undecaprenyl-diphospho-N-acetylmuramoyl-(N-acetylglucosamine)-L-alanyl-D-isoglutaminyl-L-lysyl-D-alanyl-D-alanine  (cytoplasm)
   Genes: LACJE0001_RS00750

11. phospho-N-acetylmuramoyl-pentapeptide-transferase (meso-2,6-diaminopimelate) (PAPPT3), EC 2.7.8.13
   Undecaprenyl phosphate + UDP-N-acetylmuramoyl-L-alanyl-D-glutamyl-meso-2,6-diaminopimeloyl-D-alanyl-D-alanine -> Undecaprenyl-diphospho-N-acetylmuramoyl-L-alanyl-D-glutamyl-meso-2,6-diaminopimeloyl-D-alanyl-D-alanine + UMP  (cytoplasm)
   Genes: mraY [WP_006588085.1] or LACJE0001_RS04565

12. UDP-N-acetylglucosamine-N-acetylmuramyl-(pentapeptide)pyrophosphoryl-undecaprenol N-acetylglucosamine transferase (UAGPT3), EC 2.4.1.227
   UDP-N-acetyl-alpha-D-glucosamine(2-) + Undecaprenyl-diphospho-N-acetylmuramoyl-L-alanyl-D-glutamyl-meso-2,6-diaminopimeloyl-D-alanyl-D-alanine -> H+ + Undecaprenyl-diphospho-N-acetylmuramoyl-(N-acetylglucosamine)-L-ala-D-glu-meso-2,6-diaminopimeloyl-D-ala-D-ala + UDP  (cytoplasm)
   Genes: LACJE0001_RS04555 or murG [WP_006588084.1]

13. glutamine synthetase (uaagmda) (GLNSP3), EC 6.3.1.2
   ATP + Ammonium + Undecaprenyl-diphospho-N-acetylmuramoyl-(N-acetylglucosamine)-L-ala-D-glu-meso-2,6-diaminopimeloyl-D-ala-D-ala -> ADP + H+ + phosphate + Undecaprenyl-diphospho-N-acetylmuramoyl-(N-acetylglucosamine)-L-alanyl-D-glutaminyl-meso-2,6-diaminopimeloyl-D-alanyl-D-alanine  (cytoplasm)
   Genes: LACJE0001_RS00750

14. Peptidoglycan subunit synthesis (PEPGLY)
   Peptidoglycan polymer (n-1 subunits) + H+ + Undecaprenyl-diphospho-N-acetylmuramoyl-(N-acetylglucosamine)-L-ala-D-glu-meso-2,6-diaminopimeloyl-D-ala-D-ala -> Peptidoglycan polymer (n subunits) + CO2 + Undecaprenyl diphosphate  (cytoplasm)
   Genes: LACJE0001_RS01380 or LACJE0001_RS03965

15. undecaprenyl-diphosphatase (UDCPDP), EC 3.6.1.27
   H2O + Undecaprenyl diphosphate -> H+ + phosphate + Undecaprenyl phosphate  (cytoplasm)
   Genes: LACJE0001_RS02765 or BUE77_RS03095 [WP_006585009.1]

16. Teichoic acid glucose substituted export (TECAGE)
   Peptidoglycan polymer (n-1 subunits) + Prenol-45n teichoic acid-glucose substituted <-> glycerol teichoic acid (n=45), linked, glucose substituted + Undecaprenyl phosphate  (cytoplasm)

17. Teichoic acid unsubstituted export (TECAUE)
   Peptidoglycan polymer (n-1 subunits) + Prenol-45n teichoic acid <-> glycerol teichoic acid (n=45), linked, unsubstituted + Undecaprenyl phosphate  (cytoplasm)

18. Polyglycerol-phosphate alpha-glucosyltransferase (PGPGT)
   Prenol-45n teichoic acid + 45 UDPglucose <-> 45 H+ + Prenol-45n teichoic acid-glucose substituted + 45 UDP  (cytoplasm)
   Genes: LACJE0001_RS05170

19. Ethanolamine ammonia-lyase (ETHAAL), EC 4.3.1.7
   Ethanolamine -> Acetaldehyde + Ammonium  (cytoplasm)
   Genes: purB [WP_006588153.1] or LACJE0001_RS05425

20. glucosamine-1-phosphate N-acetyltransferase (G1PACT), EC 2.3.1.157
   Acetyl-CoA + D-Glucosamine 1-phosphate -> N-Acetyl-D-glucosamine 1-phosphate + CoA + H+  (cytoplasm)
   Genes: 596325.3.1192_5_4.peg

21. glutamine synthetase (uaaAgld) (GLNSP1), EC 6.3.1.2
   ATP + Ammonium + Undecaprenyl-diphospho-N-acetylmuramoyl-(N-acetylglucosamine)-L-alanyl-D-glutamyl-L-lysyl-D-alanyl-D-alanine -> ADP + H+ + phosphate + Undecaprenyl-diphospho-N-acetylmuramoyl-(N-acetylglucosamine)-L-alanyl-D-glutaminyl-L-lysyl-D-alanyl-D-alanine  (cytoplasm)
   Genes: LACJE0001_RS00750

22. Hexadecanoyl(palmitoyl)-glycerol-3-phosphate O-acyltransferase (HDG3PACT)
   Glycerol 3-phosphate + fa6coa,Iso-C16:0 CoA Isohexadecanoyl-CoA <-> 1-hexadecanoyl-sn-glycerol 3-phosphate + CoA  (cytoplasm)
   Genes: LACJE0001_RS06685 and LACJE0001_RS02160

23. phosphoglucosamine mutase (PGAMT), EC 5.4.2.10
   D-Glucosamine 1-phosphate <-> D-Glucosamine 6-phosphate  (cytoplasm)
   Genes: 596325.3.487_3.peg or 596325.3.522_3.peg

24. Stearoyl-glycerol-3-phosphate O-acyltransferase (SGAT)
   Glycerol 3-phosphate + Stearoyl-CoA (n-C18:0CoA) -> 1-octadecanoyl-sn-glycerol 3-phosphate + CoA  (cytoplasm)
   Genes: LACJE0001_RS02160 and LACJE0001_RS06685

25. Tetradecanoyl-CoA(myristoyl)-glycerol-3-phosphate O-acyltransferase (TDG3PACT)
   Glycerol 3-phosphate + Tetradecanoyl-CoA (n-C14:0CoA) <-> 1-tetradecanoyl-sn-glycerol 3-phosphate + CoA  (cytoplasm)
   Genes: LACJE0001_RS02160 and LACJE0001_RS06685

26. myristoyl-lipoteichoic acid synthesis (n=24), linked, unsubstituted (TECA1S140), EC 2.7.8.12
   24 CDPglycerol + Diglucosyl-1,2 dimyristoylglycerol <-> 24 CMP + 24 H+ + Myristoyllipoteichoic acid (n=24), linked, unsubstituted  (cytoplasm)
   Genes: LACJE0001_RS05155

27. Myristoyl-lipoteichoic acid synthesis n=24 linked glucose substituted (TECA2S140)
   Myristoyllipoteichoic acid (n=24), linked, unsubstituted + 24 UDPglucose <-> 24 H+ + Myristoyllipoteichoic acid (n=24), linked, glucose substituted + 24 UDP  (cytoplasm)
   Genes: LACJE0001_RS05170

28. Myristoyl-lipoteichoic acid synthesis n=24 unlinked D-alanine substituted (TECA3S140)
   24 D-alanine + 24 ATP + Myristoyllipoteichoic acid (n=24), linked, unsubstituted -> 24 AMP + 24 H2O + Myristoyllipoteichoic acid (n=24), linked, D-alanine substituted + 24 Diphosphate  (cytoplasm)
   Genes: LACJE0001_RS05500

29. myristoyl-lipoteichoic acid synthesis (n=24), linked, N-acetylglucosamine substituted (TECA5S140), EC 2.7.8.-
   Myristoyllipoteichoic acid (n=24), linked, unsubstituted + 24 UDP-N-acetyl-alpha-D-glucosamine(2-) <-> 24 H+ + Myristoyllipoteichoic acid (n=24), linked, N-acetyl-D-glucosamine + 24 UDP  (cytoplasm)
   Genes: LACJE0001_RS02695

30. palmitoyl-lipoteichoic acid synthesis (n=24), linked, unsubstituted (TECA1S160), EC 2.7.8.12
   24 CDPglycerol + Diglucosyl-1,2 dipalmitoylglycerol <-> 24 CMP + 24 H+ + Palmitoyllipoteichoic acid (n=24), linked, unsubstituted  (cytoplasm)
   Genes: LACJE0001_RS05155

31. Palmitoyl-lipoteichoic acid synthesis n=24 linked glucose substituted (TECA2S160)
   Palmitoyllipoteichoic acid (n=24), linked, unsubstituted + 24 UDPglucose <-> 24 H+ + Palmitoyllipoteichoic acid (n=24), linked, glucose substituted + 24 UDP  (cytoplasm)
   Genes: LACJE0001_RS05170

32. Palmitoyl-lipoteichoic acid synthesis n=24 unlinked D-alanine substituted (TECA3S160)
   24 D-alanine + 24 ATP + Palmitoyllipoteichoic acid (n=24), linked, unsubstituted -> 24 AMP + 24 H2O + Palmitoyllipoteichoic acid (n=24), linked, D-alanine substituted + 24 Diphosphate  (cytoplasm)
   Genes: LACJE0001_RS05500

33. palmitoyl-lipoteichoic acid synthesis (n=24), linked, N-acetylglucosamine substituted (TECA5S160), EC 2.7.8.-
   Palmitoyllipoteichoic acid (n=24), linked, unsubstituted + 24 UDP-N-acetyl-alpha-D-glucosamine(2-) <-> 24 H+ + Palmitoyllipoteichoic acid (n=24), linked, N-acetyl-D-glucosamine + 24 UDP  (cytoplasm)
   Genes: LACJE0001_RS02695

34. stearoyl-lipoteichoic acid synthesis (n=24), linked, unsubstituted (TECA1S180), EC 2.7.8.12
   24 CDPglycerol + Diglucosyl-1,2 distearoylglycerol <-> 24 CMP + 24 H+ + Stearoyllipoteichoic acid (n=24), linked, unsubstituted  (cytoplasm)
   Genes: LACJE0001_RS05155

35. Stearoyl-lipoteichoic acsd synthesis n=24 linked glucose substituted (TECA2S180)
   Stearoyllipoteichoic acid (n=24), linked, unsubstituted + 24 UDPglucose <-> 24 H+ + Stearoyllipoteichoic acid (n=24), linked, glucose substituted + 24 UDP  (cytoplasm)
   Genes: LACJE0001_RS05170

36. Stearoyl-lipoteichoic acid synthesis n=24 unlinked D-alanine substituted (TECA3S180)
   24 D-alanine + 24 ATP + Stearoyllipoteichoic acid (n=24), linked, unsubstituted -> 24 AMP + 24 H2O + 24 Diphosphate + Stearoyllipoteichoic acid (n=24), linked, D-alanine substituted  (cytoplasm)
   Genes: LACJE0001_RS05500

37. stearoyl-lipoteichoic acid synthesis (n=24), linked, N-acetylglucosamine substituted (TECA5S180), EC 2.7.8.-
   Stearoyllipoteichoic acid (n=24), linked, unsubstituted + 24 UDP-N-acetyl-alpha-D-glucosamine(2-) <-> 24 H+ + Stearoyllipoteichoic acid (n=24), linked, N-acetyl-D-glucosamine + 24 UDP  (cytoplasm)
   Genes: LACJE0001_RS02695

38. anteisopentadecanoyl-lipoteichoic acid synthesis (n=24), linked, unsubstituted (TECA1SAI15), EC 2.7.8.12
   24 CDPglycerol + Diglucosyl-1,2 dianteisopentadecanoylglycerol <-> Anteisopentadecanoyllipoteichoic acid (n=24), linked, unsubstituted + 24 CMP + 24 H+  (cytoplasm)
   Genes: LACJE0001_RS05155

39. Anteisopentadecanoyl-lipoteichoic acid synthesis n=24 linked glucose substituted (TECA2SAI15)
   Anteisopentadecanoyllipoteichoic acid (n=24), linked, unsubstituted + 24 UDPglucose <-> Anteisopentadecanoyllipoteichoic acid (n=24), linked, glucose substituted + 24 H+ + 24 UDP  (cytoplasm)
   Genes: LACJE0001_RS05170

40. Anteisopentadecanoyl-lipoteichoic acid synthesis n=24 unlinked D-alanine substituted (TECA3SAI15)
   Anteisopentadecanoyllipoteichoic acid (n=24), linked, unsubstituted + 24 D-alanine + 24 ATP -> Anteisopentadecanoyllipoteichoic acid (n=24), linked, D-alanine substituted + 24 AMP + 24 H2O + 24 Diphosphate  (cytoplasm)
   Genes: LACJE0001_RS05500

41. anteisopentadecanoyl-lipoteichoic acid synthesis (n=24), linked, N-acetylglucosamine substituted (TECA5SAI15), EC 2.7.8.-
   Anteisopentadecanoyllipoteichoic acid (n=24), linked, unsubstituted + 24 UDP-N-acetyl-alpha-D-glucosamine(2-) <-> Anteisopentadecanoyllipoteichoic acid (n=24), linked, N-acetyl-D-glucosamine + 24 H+ + 24 UDP  (cytoplasm)
   Genes: LACJE0001_RS02695

42. anteisoheptadecanoyl-lipoteichoic acid synthesis (n=24), linked, unsubstituted (TECA1SAI17), EC 2.7.8.12
   24 CDPglycerol + Diglucosyl-1,2 dianteisoheptadecanoylglycerol <-> Anteisoheptadecanoyllipoteichoic acid (n=24), linked, unsubstituted + 24 CMP + 24 H+  (cytoplasm)
   Genes: LACJE0001_RS05155

43. Anteisoheptadecanoyl-lipoteichoic acid synthesis n=24 linked glucose substituted (TECA2SAI17)
   Anteisoheptadecanoyllipoteichoic acid (n=24), linked, unsubstituted + 24 UDPglucose <-> Anteisoheptadecanoyllipoteichoic acid (n=24), linked, glucose substituted + 24 H+ + 24 UDP  (cytoplasm)
   Genes: LACJE0001_RS05170

44. Anteisoheptadecanoyl-lipoteichoic acid synthesis n=24 unlinked D-alanine substituted (TECA3SAI17)
   Anteisoheptadecanoyllipoteichoic acid (n=24), linked, unsubstituted + 24 D-alanine + 24 ATP -> Anteisoheptadecanoyllipoteichoic acid (n=24), linked, D-alanine substituted + 24 AMP + 24 H2O + 24 Diphosphate  (cytoplasm)
   Genes: LACJE0001_RS05500

45. anteisoheptadecanoyl-lipoteichoic acid synthesis (n=24), linked, N-acetylglucosamine substituted (TECA5SAI17), EC 2.7.8.-
   Anteisoheptadecanoyllipoteichoic acid (n=24), linked, unsubstituted + 24 UDP-N-acetyl-alpha-D-glucosamine(2-) <-> Anteisoheptadecanoyllipoteichoic acid (n=24), linked, N-acetyl-D-glucosamine + 24 H+ + 24 UDP  (cytoplasm)
   Genes: LACJE0001_RS02695

46. isotetradecanoyl-lipoteichoic acid synthesis (n=24), linked, unsubstituted (TECA1SI14), EC 2.7.8.12
   24 CDPglycerol + Diglucosyl-1,2 diisotetradecanoylglycerol <-> 24 CMP + 24 H+ + Isotetradecanoyllipoteichoic acid (n=24), linked, unsubstituted  (cytoplasm)
   Genes: LACJE0001_RS05155

47. Isotetradecanoyl-lipoteichoic acid synthesis n=24 linked glucose substituted (TECA2SI14)
   Isotetradecanoyllipoteichoic acid (n=24), linked, unsubstituted + 24 UDPglucose <-> 24 H+ + Isotetradecanoyllipoteichoic acid (n=24), linked, glucose substituted + 24 UDP  (cytoplasm)
   Genes: LACJE0001_RS05170

48. Isotetradecanoyl-lipoteichoic acid synthesis n=24 unlinked D-alanine substituted (TECA3SI14)
   24 D-alanine + 24 ATP + Isotetradecanoyllipoteichoic acid (n=24), linked, unsubstituted -> 24 AMP + 24 H2O + Isotetradecanoyllipoteichoic acid (n=24), linked, D-alanine substituted + 24 Diphosphate  (cytoplasm)
   Genes: LACJE0001_RS05500

49. isotetradecanoyl-lipoteichoic acid synthesis (n=24), linked, N-acetylglucosamine substituted (TECA5SI14), EC 2.7.8.-
   Isotetradecanoyllipoteichoic acid (n=24), linked, unsubstituted + 24 UDP-N-acetyl-alpha-D-glucosamine(2-) <-> 24 H+ + Isotetradecanoyllipoteichoic acid (n=24), linked, N-acetyl-D-glucosamine + 24 UDP  (cytoplasm)
   Genes: LACJE0001_RS02695

50. isopentadecanoyl-lipoteichoic acid synthesis (n=24), linked, unsubstituted (TECA1SI15), EC 2.7.8.12
   24 CDPglycerol + Diglucosyl-1,2 diisopentadecanoylglycerol <-> 24 CMP + 24 H+ + Isopentadecanoyllipoteichoic acid (n=24), linked, unsubstituted  (cytoplasm)
   Genes: LACJE0001_RS05155

51. Isopentadecanoyl-lipoteichoic acid synthesis n=24 linked glucose substituted (TECA2SI15)
   Isopentadecanoyllipoteichoic acid (n=24), linked, unsubstituted + 24 UDPglucose <-> 24 H+ + Isopentadecanoyllipoteichoic acid (n=24), linked, glucose substituted + 24 UDP  (cytoplasm)
   Genes: LACJE0001_RS05170

52. Isopentadecanoyl-lipoteichoic acid synthesis n=24 unlinked D-alanine substituted (TECA3SI15)
   24 D-alanine + 24 ATP + Isopentadecanoyllipoteichoic acid (n=24), linked, unsubstituted -> 24 AMP + 24 H2O + Isopentadecanoyllipoteichoic acid (n=24), linked, D-alanine substituted + 24 Diphosphate  (cytoplasm)
   Genes: LACJE0001_RS05500

53. isopentadecanoyl-lipoteichoic acid synthesis (n=24), linked, N-acetylglucosamine substituted (TECA5SI15), EC 2.7.8.-
   Isopentadecanoyllipoteichoic acid (n=24), linked, unsubstituted + 24 UDP-N-acetyl-alpha-D-glucosamine(2-) <-> 24 H+ + Isopentadecanoyllipoteichoic acid (n=24), linked, N-acetyl-D-glucosamine + 24 UDP  (cytoplasm)
   Genes: LACJE0001_RS02695

54. isohexadecanoyl-lipoteichoic acid synthesis (n=24), linked, unsubstituted (TECA1SI16), EC 2.7.8.12
   24 CDPglycerol + Diglucosyl-1,2 diisohexadecanoylglycerol <-> 24 CMP + 24 H+ + Isohexadecanoyllipoteichoic acid (n=24), linked, unsubstituted  (cytoplasm)
   Genes: LACJE0001_RS05155

55. Isohexadecanoyl-lipoteichoic acid synthesis n=24 linked glucose substituted (TECA2SI16)
   Isohexadecanoyllipoteichoic acid (n=24), linked, unsubstituted + 24 UDPglucose <-> 24 H+ + Isohexadecanoyllipoteichoic acid (n=24), linked, glucose substituted + 24 UDP  (cytoplasm)
   Genes: LACJE0001_RS05170

56. Isohexadecanoyl-lipoteichoic acid synthesis n=24 unlinked D-alanine substituted (TECA3SI16)
   24 D-alanine + 24 ATP + Isohexadecanoyllipoteichoic acid (n=24), linked, unsubstituted -> 24 AMP + 24 H2O + Isohexadecanoyllipoteichoic acid (n=24), linked, D-alanine substituted + 24 Diphosphate  (cytoplasm)
   Genes: LACJE0001_RS05500

57. isohexadecanoyl-lipoteichoic acid synthesis (n=24), linked, N-acetylglucosamine substituted (TECA5SI16), EC 2.7.8.-
   Isohexadecanoyllipoteichoic acid (n=24), linked, unsubstituted + 24 UDP-N-acetyl-alpha-D-glucosamine(2-) <-> 24 H+ + Isohexadecanoyllipoteichoic acid (n=24), linked, N-acetyl-D-glucosamine + 24 UDP  (cytoplasm)
   Genes: LACJE0001_RS02695

58. isoheptadecanoyl-lipoteichoic acid synthesis (n=24), linked, unsubstituted (TECA1SI17), EC 2.7.8.12
   24 CDPglycerol + Diglucosyl-1,2 diisoheptadecanoylglycerol <-> 24 CMP + 24 H+ + Isoheptadecanoyllipoteichoic acid (n=24), linked, unsubstituted  (cytoplasm)
   Genes: LACJE0001_RS05155

59. Isoheptadecanoyl-lipoteichoic acid synthesis n=24 linked glucose substituted (TECA2SI17)
   Isoheptadecanoyllipoteichoic acid (n=24), linked, unsubstituted + 24 UDPglucose <-> 24 H+ + Isoheptadecanoyllipoteichoic acid (n=24), linked, glucose substituted + 24 UDP  (cytoplasm)
   Genes: LACJE0001_RS05170

60. Isoheptadecanoyl-lipoteichoic acid synthesis n=24 unlinked D-alanine substituted (TECA3SI17)
   24 D-alanine + 24 ATP + Isoheptadecanoyllipoteichoic acid (n=24), linked, unsubstituted -> 24 AMP + 24 H2O + Isoheptadecanoyllipoteichoic acid (n=24), linked, D-alanine substituted + 24 Diphosphate  (cytoplasm)
   Genes: LACJE0001_RS05500

61. isoheptadecanoyl-lipoteichoic acid synthesis (n=24), linked, N-acetylglucosamine substituted (TECA5SI17), EC 2.7.8.-
   Isoheptadecanoyllipoteichoic acid (n=24), linked, unsubstituted + 24 UDP-N-acetyl-alpha-D-glucosamine(2-) <-> 24 H+ + Isoheptadecanoyllipoteichoic acid (n=24), linked, N-acetyl-D-glucosamine + 24 UDP  (cytoplasm)
   Genes: LACJE0001_RS02695

62. UDP-N-acetylenolpyruvoylglucosamine reductase (UAPGR), EC 1.1.1.158
   H+ + NADPH + UDP-N-acetyl-3-O-(1-carboxyvinyl)-D-glucosamine -> NADP+ + UDP-N-acetylmuramate  (cytoplasm)
   Genes: murB [WP_006584962.1] or LACJE0001_RS02490

63. UDP-N-acetylmuramoyl-L-alanine synthetase (UAMAS), EC 6.3.2.8
   L-alanine + ATP + UDP-N-acetylmuramate -> ADP + H+ + phosphate + UDP-N-acetylmuramoyl-L-alanine  (cytoplasm)
   Genes: LACJE0001_RS06775

64. UDP-N-acetylmuramoyl-L-alanyl-D-glutamate synthetase (UAMAGS), EC 6.3.2.9
   ATP + D-Glutamate + UDP-N-acetylmuramoyl-L-alanine -> ADP + H+ + phosphate + UDP-N-acetylmuramoyl-L-alanyl-D-glutamate  (cytoplasm)
   Genes: LACJE0001_RS04560 or murD [WP_006584523.1]

65. UDP-N-acetylmuramoyl-L-alanyl-D-glutamate:L-lysine ligase (AMAGLL)
   ATP + L-lysine + UDP-N-acetylmuramoyl-L-alanyl-D-glutamate <-> ADP + H+ + phosphate + UDP-N-acetylmuramoyl-L-alanyl-alpha-D-glutamyl-L-lysine  (cytoplasm)
   Genes: BUE77_RS06285 [WP_006587801.1] or LACJE0001_RS00710

66. UDP-N-acetylmuramoyl-L-alanyl-D-glutamyl-meso-2,6-diaminopimelate synthetase (UAAGDS), EC 6.3.2.13
   meso-2,6-Diaminoheptanedioate + ATP + UDP-N-acetylmuramoyl-L-alanyl-D-glutamate -> ADP + H+ + phosphate + UDP-N-acetylmuramoyl-L-alanyl-D-gamma-glutamyl-meso-2,6-diaminopimelate  (cytoplasm)

67. UDP-N-acetylmuramoyl-L-alanyl-D-glutamyl-meso-2,6-diaminopimeloyl-D-alanyl-D-alanine synthetase (UGMDDS), EC 6.3.2.15
   D-Alanyl-D-alanine + ATP + UDP-N-acetylmuramoyl-L-alanyl-D-gamma-glutamyl-meso-2,6-diaminopimelate -> ADP + H+ + phosphate + UDP-N-acetylmuramoyl-L-alanyl-D-glutamyl-meso-2,6-diaminopimeloyl-D-alanyl-D-alanine  (cytoplasm)

68. Undecaprenyl diphosphate synthase (UDCPDPS), EC 2.5.1.31
   Farnesyl diphosphate + 8 Isopentenyl diphosphate -> 8 Diphosphate + Undecaprenyl diphosphate  (cytoplasm)
   Genes: LACJE0001_RS01990

Genes: LACJE0001_RS02695, LACJE0001_RS05665, BUE77_RS05265, LACJE0001_RS05510, LACJE0001_RS05515, dltC, LACJE0001_RS05505, LACJE0001_RS05500, BUE77_RS06285, LACJE0001_RS00710, LACJE0001_RS04565, mraY, LACJE0001_RS05155, purB, LACJE0001_RS05425, 596325.3.1192_5_4.peg, LACJE0001_RS00750, LACJE0001_RS06685, LACJE0001_RS02160, LACJE0001_RS01380, LACJE0001_RS03965, 596325.3.487_3.peg, 596325.3.522_3.peg, LACJE0001_RS05170, murG, LACJE0001_RS04555, LACJE0001_RS04560, murD, LACJE0001_RS06775, murB, LACJE0001_RS02490, LACJE0001_RS02765, BUE77_RS03095, LACJE0001_RS01990